Organism: Rhamnella rubrinervis. Proteins placed by automatic annotation (unreviewed entries).

Member: succinate-semialdehyde dehydrogenase (NAD(+)) (EC 1.2.1.24); succinate-semialdehyde dehydrogenase [NAD(P)(+)] (EC 1.2.1.16). Genes: FNV43_RR09513 (A0A8K0HBD1)
  succinate semialdehyde + NAD(+) + H2O = succinate + NADH + 2 H(+) [RHEA:13217]

Pathway: 4-aminobutanoate degradation (amino-acid degradation) in Rhamnella rubrinervis.
